16bestgem Ectocarpus fasciculatus MALE: coenzyme A biosynthesis III (archaea)
Organism: Ectocarpus fasciculatus
3 reactions and 14 genes.

1. phosphopantothenate--cysteine ligase (P-PANTOCYSLIG-RXN)
   (R)-4'-phosphopantothenate + L-cysteine + CTP -> (R)-4'-phosphopantothenoyl-L-cysteine + diphosphate + CMP + H+  (cytosol)
   Genes: E_fasciculatus_M_contig30_10228_1

2. phosphopantothenoylcysteine decarboxylase (P-PANTOCYSDECARB-RXN)
   H+ + (R)-4'-phosphopantothenoyl-L-cysteine -> 4'-phosphopantetheine + CO2  (cytosol)
   Genes: (E_fasciculatus_M_contig1_470_1) or (E_fasciculatus_M_contig38_11796_1) or (E_fasciculatus_M_contig51_14306_1) or (E_fasciculatus_M_contig31_10468_1) or (E_fasciculatus_M_contig8_17725_1) or (E_fasciculatus_M_contig199_6251_1 and E_fasciculatus_M_contig199_6215_1 and E_fasciculatus_M_contig199_6218_1 and E_fasciculatus_M_contig199_6248_1 and E_fasciculatus_M_contig57_14981_1)

3. ATP:pantetheine-4'-phosphate adenylyltransferase (PANTEPADENYLYLTRAN-RXN)
   H+ + 4'-phosphopantetheine + ATP -> 3'-dephospho-CoA + diphosphate  (cytosol)
   Genes: (E_fasciculatus_M_contig1_210_1) or (E_fasciculatus_M_contig102_852_1) or (E_fasciculatus_M_contig43_13012_1)

Genes: E_fasciculatus_M_contig1_470_1, E_fasciculatus_M_contig38_11796_1, E_fasciculatus_M_contig51_14306_1, E_fasciculatus_M_contig31_10468_1, E_fasciculatus_M_contig8_17725_1, E_fasciculatus_M_contig199_6251_1, E_fasciculatus_M_contig199_6215_1, E_fasciculatus_M_contig199_6218_1, E_fasciculatus_M_contig199_6248_1, E_fasciculatus_M_contig57_14981_1, E_fasciculatus_M_contig30_10228_1, E_fasciculatus_M_contig1_210_1, E_fasciculatus_M_contig102_852_1, E_fasciculatus_M_contig43_13012_1